Organism: Lysobacter dokdonensis DS-58. Proteins placed by automatic annotation (unreviewed entries).

Sub-pathway: dUMP from dCTP (dUTP route)
Step 1 of 2: dCTP deaminase (EC 3.5.4.13). Genes: dcd (LF41_2488, A0A0A2X402)
  dCTP + H2O + H(+) = dUTP + NH4(+) [RHEA:22680]
Step 2 of 2: dUTP diphosphatase (EC 3.6.1.23). Genes: dut (LF41_2087, A0A0A2WK17)
  dUTP + H2O = dUMP + diphosphate + H(+) [RHEA:10248]

Pathway: dUMP biosynthesis (pyrimidine metabolism) in Lysobacter dokdonensis DS-58.
